Organism: Spirodela polyrhiza
Source: MapMan bin assignment (PLAZA 5.0)

Genes assigned to this bin (5):
Spipo21G0012700, Spipo21G0012800, Spipo21G0012900, Spipo3G0095700, Spipo4G0082600

MapMan bin: Secondary metabolism > phenolics > p-coumaroyl-CoA biosynthesis > phenylalanine ammonia lyase activity > substrate adaptor of regulatory SCF ubiquitin ligase (KFB-PAL)
Identifier: 9.2.1.1.2
Parent bin: Secondary metabolism > phenolics > p-coumaroyl-CoA biosynthesis > phenylalanine ammonia lyase activity
